A KEGG organism pathway
Organism: Tenacibaculum jejuense (Prokaryotes > Bacteria > Bacteroidota > Tenacibaculum)
Genes are placed on KEGG's reference pathway by orthology. The organism may not use every step.

[Reaction sequence 1]
1) D-Glucose 1-phosphate => dTDP-glucose. dTTP + D-Glucose 1-phosphate <=> Diphosphate + dTDP-glucose (R02328, EC 2.7.7.24). Catalysed by glucose-1-phosphate thymidylyltransferase: TJEJU_0045, rmlA (TJEJU_1158).
2) dTDP-glucose => dTDP-4-oxo-6-deoxy-D-glucose. dTDP-glucose <=> dTDP-4-oxo-6-deoxy-D-glucose + H2O (R06513, EC 4.2.1.46). Catalysed by dTDP-glucose 4,6-dehydratase: rmlB (TJEJU_1161).
3) dTDP-4-oxo-6-deoxy-D-glucose <=> dTDP-4-dehydro-beta-L-rhamnose (R06514, EC 5.1.3.13). Catalysed by dTDP-4-dehydrorhamnose 3,5-epimerase: TJEJU_1159.
4) dTDP-4-dehydro-beta-L-rhamnose => dTDP-L-rhamnose. dTDP-L-rhamnose + NADP+ <=> dTDP-4-dehydro-beta-L-rhamnose + NADPH + H+ (R02777, EC 1.1.1.133). Catalysed by dTDP-4-dehydrorhamnose reductase: rmlD (TJEJU_1160).

[Further reactions]
dTDP-6-deoxy-beta-L-talose <=> dTDP-L-rhamnose (R10279, EC 5.1.3.25). Catalysed by dTDP-L-rhamnose 4-epimerase: TJEJU_1155.

Name of this pathway: Polyketide sugar unit biosynthesis - Tenacibaculum jejuense
KEGG pathway tje00523
Class: Metabolism > Metabolism of terpenoids and polyketides

[Modules complete in this genome]
dTDP-L-Rha biosynthesis, Glc-1P => dTDP-L-Rha (M00793)
